GMP biosynthesis in Candidatus Methanomassiliicoccus intestinalis Issoire-Mx1

Class: Purine metabolism. Proteins placed by automatic annotation (unreviewed entries).

Sub-pathway: GMP from XMP (L-Gln route)
Step 1 of 1: GMP synthase (glutamine-hydrolyzing) (EC 6.3.5.2). Genes: guaAB (MMINT_02580, R9T4K8), MMINT_02570 (R9T587)
  XMP + L-glutamine + ATP + H2O = GMP + L-glutamate + AMP + diphosphate + 2 H(+) [RHEA:11680]
